L-methionine biosynthesis via salvage pathway in Thermococcus siculi

Class: Amino-acid biosynthesis. Proteins placed by automatic annotation (unreviewed entries).

Sub-pathway: S-methyl-5-thio-alpha-D-ribose 1-phosphate from S-methyl-5'-thioadenosine (phosphorylase route)
Step 1 of 1: S-methyl-5'-thioadenosine phosphorylase (EC 2.4.2.28). Genes: mtnP (A3L11_02590, A0A2Z2ML75)
  S-methyl-5'-thioadenosine + phosphate = 5-(methylsulfanyl)-alpha-D-ribose 1-phosphate + adenine [RHEA:11852]
